One subsystem of EMBL GEMs Shewanella piezotolerans WP3, a genome-scale metabolic model of Shewanella piezotolerans WP3: 4 reactions and 3 genes.
The model file names no subsystems; reactions are grouped by the subsystem or pathway that their identifiers have in BiGG, VMH, KEGG or MetaCyc, so a group may be only a fragment of its pathway.

- CoA + H2O → 2 H+ + Pantetheine 4'-phosphate + Adenosine 3',5'-bisphosphate in the cytosol. Acyl Carrier Protein Synthase (EC 3.6.1.-), encoded by WP_020912726.1.
- FADH2 + H+ + 5,10-Methylenetetrahydrofolate → 5-Methyltetrahydrofolate + FAD in the cytosol. 5,10-methylenetetrahydrofolate reductase (FADH2) (EC 1.7.99.5), no gene assigned.
- D-4'-Phosphopantothenate + CTP + L-Cysteine → N-((R)-4-Phosphopantothenoyl)-L-cysteine + CDP + H+ + Phosphate in the cytosol. Phosphopantothenate-cysteine ligase (EC 6.3.2.5), encoded by WP_020912314.1.
- 3 Menaquinone 8 + Protoporphyrinogen IX → 3 Menaquinol 8 + Protoporphyrin in the cytosol. Protoporphyrinogen oxidase (anaerobic, menaquinone), encoded by WP_020910281.1.

Subsystem: Vitamins and Cofactor Biosynthesis